Organism: Lentinula edodes. Proteins placed by automatic annotation (unreviewed entries).

Sub-pathway: xanthine from guanine
Step 1 of 1: guanine deaminase (EC 3.5.4.3). Genes: LENED_008931 (A0A1Q3EIF1)
  guanine + H2O + H(+) = xanthine + NH4(+) [RHEA:14665]

Pathway: guanine degradation (purine metabolism) in Lentinula edodes.
